One subsystem of EMBL GEMs Vibrio diazotrophicus NBRC 103148, a genome-scale metabolic model of Vibrio diazotrophicus NBRC 103148: 36 reactions and 18 genes.
The model file names no subsystems; reactions are grouped by the subsystem or pathway that their identifiers have in BiGG, VMH, KEGG or MetaCyc, so a group may be only a fragment of its pathway.

reaction | equation | compartment | EC | gene rule | PMID
1,4-alpha-D-glucan transport via diffusion (extracellular to periplasm) irreversible | 1,4-alpha-D-glucan [extracellular space] => 1,4-alpha-D-glucan [periplasm] | several | 2.4.1.161 | AAGA51_RS21010 | -
Adenosine transport via diffusion (extracellular to periplasm) | Adenosine [extracellular space] <=> Adenosine [periplasm] | several | - | AAGA51_RS12130 | -
Arsenate transporter (extracellular to periplasm) | Arsenate [extracellular space] <=> Arsenate [periplasm] | several | - | AAGA51_RS05900 or AAGA51_RS03780 | -
CHOLS LPAREN ex RPAREN | Choline sulfate [extracellular space] <=> Choline sulfate [periplasm] | several | - | cysM | -
Chloramphenicol transport via TolC system | Chloramphenicol [periplasm] + H+ [periplasm] => H+ [cytosol] + Chloramphenicol [extracellular space] | several | - | tolC and AAGA51_RS00375 and AAGA51_RS00380 | -
Deoxyadenosine transport via diffusion (extracellular to periplasm) | Deoxyadenosine [extracellular space] <=> Deoxyadenosine [periplasm] | several | - | AAGA51_RS12130 | -
Deoxycytidine transport via diffusion (extracellular to periplasm) | Deoxycytidine [extracellular space] <=> Deoxycytidine [periplasm] | several | - | AAGA51_RS12130 | -
Fatty acid (dodecanoate) transport via facilitated irreversible diffusion (extracellular to periplasm) | Dodecanoate (n-C12:0) [extracellular space] => Dodecanoate (n-C12:0) [periplasm] | several | - | AAGA51_RS04450 or AAGA51_RS20615 | -
Doxorubicin transport via TolC system | Doxorubicin [periplasm] + H+ [periplasm] => H+ [cytosol] + Doxorubicin [extracellular space] | several | - | tolC and AAGA51_RS00375 and AAGA51_RS00380 | -
Deoxyuridine transport via diffusion (extracellular to periplasm) | Deoxyuridine [extracellular space] <=> Deoxyuridine [periplasm] | several | - | AAGA51_RS12130 | -
Ferric-dicitrate transport via ton system (extracellular) | Fe(III)dicitrate [extracellular space] + H+ [periplasm] => H+ [cytosol] + Fe(III)dicitrate [periplasm] | several | - | AAGA51_RS07805 and tolR and tolQ and AAGA51_RS00580 | -
Fe-enterobactin transport via ton system (extracellular) | Fe-enterobactin [extracellular space] + H+ [periplasm] => H+ [cytosol] + Fe-enterobactin [periplasm] | several | - | AAGA51_RS07805 and tolR and tolQ | -
Fusidic acid transport via TolC system | Fusidic acid [periplasm] + H+ [periplasm] => H+ [cytosol] + Fusidic acid [extracellular space] | several | - | tolC and AAGA51_RS00375 and AAGA51_RS00380 | -
Guanine transport via diffusion (extracellular to periplasm) | Guanine [extracellular space] <=> Guanine [periplasm] | several | - | AAGA51_RS12130 or AAGA51_RS05900 or AAGA51_RS03780 | -
Hexadecanoate transport via facilitated irreversible diffusion (extracellular to periplasm) | Hexadecanoate (n-C16:0) [extracellular space] => Hexadecanoate (n-C16:0) [periplasm] | several | - | AAGA51_RS04450 or AAGA51_RS20615 | -
Hexadecenoate transport via facilitated irreversible diffusion (extracellular to periplasm) | Hexadecenoate (n-C16:1) [extracellular space] => Hexadecenoate (n-C16:1) [periplasm] | several | - | AAGA51_RS04450 or AAGA51_RS20615 | -
4-hydroxyphenylacetate transport via diffusion (extracellular to periplasm) | 4-Hydroxyphenylacetate [extracellular space] <=> 4-Hydroxyphenylacetate [periplasm] | several | - | AAGA51_RS20460 or AAGA51_RS16040 or AAGA51_RS02575 or AAGA51_RS05300 | -
Inosine transport via diffusion (extracellular to periplasm) | Inosine [extracellular space] <=> Inosine [periplasm] | several | - | AAGA51_RS12130 | -
Maltohexaose transport via diffusion (extracellular to periplasm) irreversible | Maltohexaose [extracellular space] => Maltohexaose [periplasm] | several | - | AAGA51_RS21010 | -
MaltopentaoseMaltotriose transport via diffusion (extracellular to periplasm) irreversible | Maltopentaose [extracellular space] => Maltopentaose [periplasm] | several | - | AAGA51_RS21010 | -
MaltoseMaltotriose transport via diffusion (extracellular to periplasm) irreversible | Maltose [extracellular space] => Maltose [periplasm] | several | - | AAGA51_RS21010 | -
Maltotriose transport via diffusion (extracellular to periplasm) irreversible | Maltotriose [extracellular space] => Maltotriose [periplasm] | several | - | AAGA51_RS21010 | -
MaltotetraoseMaltotriose transport via diffusion (extracellular to periplasm) irreversible | Maltotetraose [extracellular space] => Maltotetraose [periplasm] | several | - | AAGA51_RS21010 | -
Minocycline transport via TolC system | H+ [periplasm] + Minocycline [periplasm] => H+ [cytosol] + Minocycline [extracellular space] | several | - | tolC and AAGA51_RS00375 and AAGA51_RS00380 | -
Nitrogen exchange, diffusion (extra-organism to periplasm) | Nitrogen [extracellular space] <=> Nitrogen [periplasm] | several | - | AAGA51_RS05900 or AAGA51_RS03780 | -
Octadecanoate transport via facilitated irreversible diffusion (extracellular to periplasm) | Octadecanoate (n-C18:0) [extracellular space] => Octadecanoate (n-C18:0) [periplasm] | several | - | AAGA51_RS04450 or AAGA51_RS20615 | -
Octadecenoate (n-C18:1) transport via facilitated irreversible diffusion (extracellular to periplasm) | Octadecenoate (n-C18:1) [extracellular space] => Octadecenoate (n-C18:1) [periplasm] | several | - | AAGA51_RS04450 or AAGA51_RS20615 | -
Toluene  outer membrane porin transport | Toluene [extracellular space] <=> Toluene [periplasm] | several | - | AAGA51_RS05900 or AAGA51_RS03780 | -
Tetradecanoate transport via facilitated irreversible diffusion (extracellular to periplasm) | Tetradecanoate (n-C14:0) [extracellular space] => Tetradecanoate (n-C14:0) [periplasm] | several | - | AAGA51_RS04450 or AAGA51_RS20615 | -
Tetradecenoate transport via facilitated irreversible diffusion (extracellular to periplasm) | Tetradecenoate (n-C14:1) [extracellular space] => Tetradecenoate (n-C14:1) [periplasm] | several | - | AAGA51_RS04450 or AAGA51_RS20615 | -
Tetracycline transport via TolC system | H+ [periplasm] + Tetracycline [periplasm] => H+ [cytosol] + Tetracycline [extracellular space] | several | - | tolC and AAGA51_RS00375 and AAGA51_RS00380 | -
Uridine transport via diffusion (extracellular to periplasm) | Uridine [extracellular space] <=> Uridine [periplasm] | several | - | AAGA51_RS12130 | -
Novobiocin transport via diffusion (extracellular to periplasm) | Novobiocin [extracellular space] <=> Novobiocin [periplasm] | several | - | none (spontaneous) | -
Novobiocin transport via TolC system | H+ [periplasm] + Novobiocin [periplasm] => H+ [cytosol] + Novobiocin [extracellular space] | several | - | tolC and AAGA51_RS00375 and AAGA51_RS00380 | -
Rifampin transport via diffusion (extracellular to periplasm) | Rifampin [extracellular space] <=> Rifampin [periplasm] | several | - | none (spontaneous) | -
Rifampin transport via TolC system | H+ [periplasm] + Rifampin [periplasm] => H+ [cytosol] + Rifampin [extracellular space] | several | - | tolC and AAGA51_RS00375 and AAGA51_RS00380 | -

Subsystem: Transport, Outer Membrane